# Vesicle trafficking > endocytic trafficking > Retromer-mediated protein recycling > BLOC-1 regulatory complex > component BLOS1

Organism: Citrus clementina
Source: MapMan bin assignment (PLAZA 5.0)

Genes assigned to this bin (1):
- LOC18051194 (biogenesis of lysosome-related organelles complex 1 subunit 1)

Identifier: 22.4.2.4.1
Parent bin: Vesicle trafficking > endocytic trafficking > Retromer-mediated protein recycling > BLOC-1 regulatory complex
